fatty acid biosynthesis initiation I

Organism: Arabidopsis lyrata
Source: AlyrataCyc enzyme list, placed on PMN pathways by enzyme name (computationally predicted pathway/genome database)

Reaction steps:
1. acetyl-CoA + a [carboxyl-carrier protein dimer]-N6-carboxybiotinyl-L-lysine => malonyl-CoA + a [biotin carboxyl-carrier-protein dimer]-N6-biotinyl-L-lysine (EC 2.1.3.15; RXN0-5055)
   no enzyme is linked to this step in the database
2. malonyl-CoA + a soluble [acyl-carrier protein] => coenzyme A + a malonyl-[acp] (EC 2.3.1.39; MALONYL-COA-ACP-TRANSACYL-RXN)
   enzyme: [acyl-carrier-protein] S-malonyltransferase, encoded by AL4G25030
3. acetyl-CoA + a malonyl-[acp] + H+ => an acetoacetyl-[acp] + coenzyme A + CO2 (EC 2.3.1.180; 2.3.1.180-RXN)
   enzyme: beta-ketoacyl-ACP synthase, encoded by AL2G13230

Genes (2): AL4G25030, AL2G13230

Identifier: PWY-4381
Synonyms: de novo fatty acid biosynthesis, initial reactions; fatty acid biosynthesis initiation (bacteria and plants)
Pathway class: Fatty Acid Biosynthesis Initiation
Part of: superpathway of fatty acid biosynthesis II (plant)
Linked pathways: an acetoacetyl-[acp] -> palmitate biosynthesis II (bacteria and plants) -> fatty acid elongation -- saturated; acetyl-CoA -> pyruvate decarboxylation to acetyl CoA
Evidence in the reference record: experimental

Summary (from the reference record of this pathway):
Plant fatty acids are synthesized mainly in leaf mesophyll cells, seeds, and oil-accumulating fruits. The process occurs mainly in plastids, although mitochondria are also capable of synthesizing fatty acids [PMID 14660674]. The initial condensation of an acetyl group and a malonyl group to give rise to acetoacetyl-ACP is carried out by the condensing enzyme β-ketoacyl-[acp] synthase III. This plant enzyme specifically uses a malonyl-[acp] and acetyl-CoA. There is no evidence for the existence of a other enzymes capable of using acetyl-ACP, as seen in bacteria (see superpathway of fatty acid biosynthesis initiation) [PMID 12624762]. acetyl-CoA carboxylase complex is the controlling point for the flux of carbon into lipids. It is a biotin-containing multi-enzyme complex with two activities, biotin carboxylase and carboxyl transferase, catalyzing two half reactions condensing HCO3- with acetyl-CoA to yield malonyl-CoA: 1) a [biotin carboxyl-carrier-protein dimer]-N6-biotinyl-L-lysine + hydrogen carbonate + ATP => phosphate + a [carboxyl-carrier protein dimer]-N6-carboxybiotinyl-L-lysine + ADP + H+ (biotin carboxylase) 2) acetyl-CoA + a [carboxyl-carrier protein dimer]-N6-carboxybiotinyl-L-lysine => malonyl-CoA + a [biotin carboxyl-carrier-protein dimer]-N6-biotinyl-L-lysine (carboxyl transferase) Plants generally have two isoforms of acetyl-CoA carboxylase, the heteromeric form and the homomeric form. The heteromeric form (seen here) is plastid-localized and is involved in fatty acid biosynthesis. The homomeric form is cytosolic and is involved in very-long-chain fatty acid biosynthesis and synthesis of flavonoids.
